MapMan bin: Protein biosynthesis > organelle machinery > plastidial ribosome biogenesis > large ribosomal subunit proteome > component uL16c
Species: Solanum lycopersicum
Database: MapMan bin assignment (MapMan store resource 539)
Identifier: 17.6.2.2.14
Parent bin: Protein biosynthesis > organelle machinery > plastidial ribosome biogenesis > large ribosomal subunit proteome

Genes assigned to this bin (1):
- rpl16 (ribosomal protein L16)
